7-cyano-7-deazaguanine biosynthesis in Chryseobacterium hagamense

Class: Purine metabolism. Proteins placed by automatic annotation (unreviewed entries).

Member: 6-carboxytetrahydropterin synthase (EC 4.1.2.50). Genes: CHA01nite_28720 (A0A511YPL1)
  7,8-dihydroneopterin 3'-triphosphate + H2O = 6-carboxy-5,6,7,8-tetrahydropterin + triphosphate + acetaldehyde + 2 H(+) [RHEA:27966]
Member: 7-carboxy-7-deazaguanine synthase (EC 4.3.99.3). Genes: queE (CHA01nite_15180, A0A511YKQ1)
  6-carboxy-5,6,7,8-tetrahydropterin + H(+) = 7-carboxy-7-carbaguanine + NH4(+) [RHEA:27974]
